Starch and sucrose metabolism in Bacillus thuringiensis HD571
Subsystem of AGORA2 Bacillus thuringiensis HD571, a genome-scale metabolic model of Bacillus thuringiensis HD571, version 2.01. It holds 19 reactions and 7 genes.

reaction | equation | compartment | EC | gene rule | PMID
Alpha-Amylase, Extracellular (Strch1 -> Strch2) | 8 H2O + starch, structure 1 (1,6-{7[1,4-Glc], 4[1,4-Glc]}) -> 8 D-glucose + starch, structure 2 (1,6-{2[1,4-Glc], [1,4-Glc]}) | extracellular space | - | - | -
Oligo-1, 6-Glucosidase (Strch2 ->Strch3), Extracellular | H2O + starch, structure 2 (1,6-{2[1,4-Glc], [1,4-Glc]}) -> D-glucose + Maltose | extracellular space | - | - | -
Alpha-Amylase, Extracellular (Glygn2 -> Glygn4) | glycogen, structure 2 (glycogenin-1,6-{7[1,4-Glc], 4[1,4-Glc]}) + 8 H2O -> 8 D-glucose + glycogen, structure 4 (glycogenin-1,6-{2[1,4-Glc], [1,4-Glc]}) | extracellular space | - | - | -
Oligo-1, 6-Glucosidase (Glygn4 -> Glygn5), Extracellular | glycogen, structure 4 (glycogenin-1,6-{2[1,4-Glc], [1,4-Glc]}) + H2O -> D-glucose + glycogen, structure 5 (glycogenin-2[1,4-Glc]) | extracellular space | - | - | -
Glucoamylase, Extracellular (Glygn5 -> Malt) | glycogen, structure 5 (glycogenin-2[1,4-Glc]) + H2O -> Tyr-194 of apo-glycogenin protein (primer for glycogen synthesis) + Maltose | extracellular space | - | - | -
Maltodextrin glucosidase (dextrin) | Dextrin + 5 H2O -> 6 D-glucose | cytosol | 3.2.1.20 | Bacillus_thuringiensis_HD571__.RAST.CDS.1684 | -
glycogen synthase (ADPGlc) | ADP alpha-D-glucoside(2-) -> ADP + Glycogen + H+ | cytosol | 2.4.1.21 | Bacillus_thuringiensis_HD571__.RAST.CDS.2567 | -
glycogen phosphorylase | Glycogen + phosphate -> D-Glucose 1-phosphate | cytosol | - | Bacillus_thuringiensis_HD571__.RAST.CDS.2566 | -
Isomaltose 6-alpha-D-glucanohydrolase | H2O + Isomaltose, Brachiose -> 2 D-glucose | cytosol | 3.2.1.10 | Bacillus_thuringiensis_HD571__.RAST.CDS.1684 | -
maltose-6-phosphate hydrolase | H2O + Maltose 6-phosphate -> D-Glucose 6-phosphate + D-glucose | cytosol | 3.2.1.122 | - | -
Maltodextrin glucosidase (maltoheptaose) | H2O + maltoheptaose -> D-glucose + Maltohexaose | cytosol | 3.2.1.1 | Bacillus_thuringiensis_HD571__.RAST.CDS.1684 | -
Maltodextrin glucosidase (maltohexaose) | H2O + Maltohexaose -> D-glucose + maltopentaose | cytosol | 3.2.1.1 | Bacillus_thuringiensis_HD571__.RAST.CDS.1684 | -
Maltodextrin glucosidase (maltopentaose) | H2O + maltopentaose -> D-glucose + Maltotetraose | cytosol | 3.2.1.1 | Bacillus_thuringiensis_HD571__.RAST.CDS.1684 | -
Maltodextrin glucosidase (maltotetraose) | H2O + Maltotetraose -> D-glucose + maltotriose | cytosol | 3.2.1.1 | Bacillus_thuringiensis_HD571__.RAST.CDS.1684 | -
Maltodextrin Glucosidase (Maltotriose) | H2O + maltotriose -> D-glucose + Maltose | cytosol | 3.2.1.20 | Bacillus_thuringiensis_HD571__.RAST.CDS.1684 | -
4-alpha-D-glucosyltransferase (dephosphorylating), irreversible | Maltose + 2 phosphate -> 2 D-Glucose 1-phosphate + H2O | cytosol | 2.7.7.33 | - | -
Alpha-Glucosidase | H2O + Maltose -> 2 D-glucose | cytosol | 3.2.1.20 | Bacillus_thuringiensis_HD571__.RAST.CDS.1684 or Bacillus_thuringiensis_HD571__.RAST.CDS.3555 | -
maltose O-acetyltransferase | Acetyl-CoA + Maltose <-> Acetyl-maltose + CoA | cytosol | 2.3.1.79 | Bacillus_thuringiensis_HD571__.RAST.CDS.1022 or Bacillus_thuringiensis_HD571__.RAST.CDS.2352 | -
trehalose-6-phosphate hydrolase | H2O + alpha,alpha-Trehalose 6-phosphate -> D-Glucose 6-phosphate + D-glucose | cytosol | 3.2.1.93 | Bacillus_thuringiensis_HD571__.RAST.CDS.3766 | -

Genes: Bacillus_thuringiensis_HD571__.RAST.CDS.1684, Bacillus_thuringiensis_HD571__.RAST.CDS.2566, Bacillus_thuringiensis_HD571__.RAST.CDS.2567, Bacillus_thuringiensis_HD571__.RAST.CDS.3555, Bacillus_thuringiensis_HD571__.RAST.CDS.1022, Bacillus_thuringiensis_HD571__.RAST.CDS.2352, Bacillus_thuringiensis_HD571__.RAST.CDS.3766